Methionine biosynthesis in Bremerella volcania Pan97

Genome GCF_007748115.1 (Planctomycetota); 7 of 10 orthologous groups present.

- ThrA, Homoserine dehydrogenase (COG0460; EC 1.1.1.3): Pan97_RS14775 (WP_144973797.1, 435 aa)
- MetC, Cystathionine gamma-synthase (COG0626; EC 2.5.1.48): Pan97_RS15925 (WP_144974208.1, 381 aa), Pan97_RS15930 (WP_144974210.1, 399 aa)
- MetE, Methionine synthase II (cobalamin-independent) (COG0620; EC 2.1.1.14): Pan97_RS16230 (WP_144974318.1, 762 aa)
- MetH1, Methionine synthase I (cobalamin-dependent), methyltransferase domain (COG0646; EC 2.1.1.13): Pan97_RS04890 (WP_144971016.1, 1236 aa)
- MetH2, Methionine synthase I, cobalamin-binding domain (COG1410; EC 2.1.1.13): Pan97_RS04890 (WP_144971016.1, 1236 aa)
- MetK, S-adenosylmethionine synthetase (COG0192; EC 2.5.1.6): Pan97_RS05365 (WP_174819541.1, 391 aa)
- MetK2, Archaeal S-adenosylmethionine synthetase (COG1812; EC 2.5.1.6): Pan97_RS07895 (WP_144971561.1, 401 aa)
Not found in this genome: MetA (COG1897), MET2 (COG2021), MET17 (COG2873)
